Autoimmune Lymphoproliferative Syndrome, Type IA
Mus musculus, Rat Genome Database disease ontology annotations

Identifier: DOID:9005144
Synonyms: ALPS1A; Autoimmune lymphoproliferative syndrome, type 1a
Parent terms: is a autoimmune lymphoproliferative syndrome
Evidence codes: ISO sequence orthology

Genes annotated directly (1):
- Fas (Fas cell surface death receptor): ISO from ClinVar PMID:10090885
